Organism: Frateuria aurantia DSM 6220. Proteins placed by automatic annotation (unreviewed entries).

Member: thymidylate synthase (EC 2.1.1.45). Genes: thyA (Fraau_1542, H8L6H2)
  dUMP + (6R)-5,10-methylene-5,6,7,8-tetrahydrofolate = 7,8-dihydrofolate + dTMP [RHEA:12104]

Pathway: dTTP biosynthesis (pyrimidine metabolism) in Frateuria aurantia DSM 6220.
